Neuronal serotonin Gq protein cascade (PW128639)

Organism: Homo sapiens
Category: Physiological

Summary:
Activation of the 5-HT2A and 5-HT2C receptors in the neurons typically leads to the activation of Gq proteins. Gq proteins stimulate phospholipase C (PLC), leading to the production of inositol trisphosphate (IP3) and diacylglycerol (DAG). IP3 induces calcium release from intracellular stores, leading to increased intracellular calcium levels. Increased intracellular calcium and DAG activation of protein kinase C (PKC) can lead to the modulation of various signaling pathways. The net effect on neuronal excitability can vary involving both excitatory and inhibitory influences depending on the context and the specific neuron, brain region and down stream signaling pathways involved. 5-HT2A receptor activation via Gq protein signaling can have excitatory effects in some neurons, particularly in the cerebral cortex and certain excitatory circuits. In the cortex, activation of 5-HT2A receptors can enhance neuronal excitability, synaptic transmission, and plasticity.

Proteins:
5-hydroxytryptamine receptor 2A (HTR2A, P28223); Voltage-dependent P/Q-type calcium channel subunit alpha-1A (CACNA1A, O00555); Voltage-dependent L-type calcium channel subunit beta-1 (CACNB1, Q02641); Voltage-dependent calcium channel subunit alpha-2/delta-2 (CACNA2D2, Q9NY47); Synaptic vesicular amine transporter (SLC18A2, Q05940); Sodium-dependent serotonin transporter (SLC6A4, P31645); Inositol 1,4,5-trisphosphate receptor type 1 (ITPR1, Q14643); Tryptophan 5-hydroxylase 1 (TPH1, P17752); Aromatic-L-amino-acid decarboxylase (DDC, P20711); Calmodulin; Phospholipase

Genes in the diagram:
PRKCA, GNAS, PLCB1, GNB1, CALM1, GNGT1

Compounds and other labels in the diagram:
4a-Hydroxytetrahydrobiopterin; 5-Hydroxy-L-tryptophan; Activation; Calcium; Carbon dioxide; diacylglycerol; Guanine; Guanosine diphosphate; Guanosine triphosphate; Inositol; Inositol 1,4,5-trisphosphate; L-Tryptophan; Oxygen; Phosphatidylinositol 4,5-bisphosphate; Protein; Pyridoxal 5'-phosphate; Serotonin; Skeletal muscle; Sodium; Tetrahydrobiopterin; Troponin

Reactions among these elements:
1. L-Tryptophan + Tetrahydrobiopterin + Oxygen => 5-Hydroxy-L-tryptophan + 4a-Hydroxytetrahydrobiopterin; catalysed by Tryptophan 5-hydroxylase 1 (TPH1)
2. 5-Hydroxy-L-tryptophan => Serotonin + Carbon dioxide; catalysed by Aromatic-L-amino-acid decarboxylase (DDC)

References:
PMID 29126136, PMID 25601315, PMID 24733892